L-lysine biosynthesis via DAP pathway in Candidatus Amoebophilus asiaticus 5a2

Class: Amino-acid biosynthesis. Proteins placed by automatic annotation (unreviewed entries).

Sub-pathway: (S)-tetrahydrodipicolinate from L-aspartate
Step 1 of 4: aspartate kinase (EC 2.7.2.4). Genes: Aasi_0369 (B3ERE0)
  L-aspartate + ATP = 4-phospho-L-aspartate + ADP [RHEA:23776]
Step 2 of 4: aspartate-semialdehyde dehydrogenase (EC 1.2.1.11). Genes: asd (Aasi_0424, B3ERI8)
  L-aspartate 4-semialdehyde + phosphate + NADP(+) = 4-phospho-L-aspartate + NADPH + H(+) [RHEA:24284]
Step 3 of 4: 4-hydroxy-tetrahydrodipicolinate synthase (EC 4.3.3.7). Genes: dapA (Aasi_1369, B3ETX1)
  L-aspartate 4-semialdehyde + pyruvate = (2S,4S)-4-hydroxy-2,3,4,5-tetrahydrodipicolinate + H2O + H(+) [RHEA:34171]

Sub-pathway: DL-2,6-diaminopimelate from LL-2,6-diaminopimelate
Step 1 of 1: diaminopimelate epimerase (EC 5.1.1.7). Genes: dapF (Aasi_0805, B3ESH9)
  (2S,6S)-2,6-diaminopimelate = meso-2,6-diaminopimelate [RHEA:15393]
